ABC transporters - Priestia sp. MF3
KEGG pathway prie02010
Organism: Priestia sp. MF3 (Prokaryotes > Bacteria > Bacilli > Priestia)
The steps and any description are KEGG's general ones. This genome's genes are matched to them by orthology.
Only part of this genome's gene assignments is listed here.
Class: Environmental Information Processing > Membrane transport

Interactions and regulation (reference wiring, genes placed by orthology)
  Key: -> activation, -| inhibition, => induced expression, =| repressed expression, --- binding, -+- dissociation, ..> indirect effect, -/- lost interaction, ... state change.
  Orthophosphate is linked to pstC (relation type not given)
  AI-2/D-Ribose/D-Xylose is linked to rbsC (relation type not given)

Genes
  pstC (ACN5XJ_22980): phosphate transport system permease protein [K02037]
  ftsE (ACN5XJ_25355): cell division transport system ATP-binding protein [K09812]
  rbsC (ACN5XJ_04750): ribose transport system permease protein [K10440]
  cydC (ACN5XJ_26045): ATP-binding cassette, subfamily C, bacterial CydC [K16012]
  cydD (ACN5XJ_26050): ATP-binding cassette, subfamily C, bacterial CydD [K16013]
  ACN5XJ_10530: ABC transporter permease [K20461]
